MapMan bin: Cellular respiration > oxidative phosphorylation > ATP synthase complex > membrane MF0 subcomplex
Species: Aquilegia oxysepala
Database: MapMan bin assignment (PLAZA 5.0)
Identifier: 2.4.6.1
Parent bin: Cellular respiration > oxidative phosphorylation > ATP synthase complex
Child terms with annotated genes: Cellular respiration > oxidative phosphorylation > ATP synthase complex > membrane MF0 subcomplex > subunit a (2); Cellular respiration > oxidative phosphorylation > ATP synthase complex > membrane MF0 subcomplex > subunit b (3); Cellular respiration > oxidative phosphorylation > ATP synthase complex > membrane MF0 subcomplex > subunit c (1); Cellular respiration > oxidative phosphorylation > ATP synthase complex > membrane MF0 subcomplex > subunit d (2); Cellular respiration > oxidative phosphorylation > ATP synthase complex > membrane MF0 subcomplex > subunit g (1); Cellular respiration > oxidative phosphorylation > ATP synthase complex > membrane MF0 subcomplex > subunit ATP6 (1)

Cellular respiration > oxidative phosphorylation > ATP synthase complex > membrane MF0 subcomplex > subunit a (2):
Aqoxy1G02966, Aqoxy12s025

Cellular respiration > oxidative phosphorylation > ATP synthase complex > membrane MF0 subcomplex > subunit b (3):
Aqoxy1G02967, Aqoxy12s024, Aqoxy23s008

Cellular respiration > oxidative phosphorylation > ATP synthase complex > membrane MF0 subcomplex > subunit c (1):
Aqoxy12s033

Cellular respiration > oxidative phosphorylation > ATP synthase complex > membrane MF0 subcomplex > subunit d (2):
Aqoxy461s001, Aqoxy4G03206

Cellular respiration > oxidative phosphorylation > ATP synthase complex > membrane MF0 subcomplex > subunit g (1):
Aqoxy7G01273

Cellular respiration > oxidative phosphorylation > ATP synthase complex > membrane MF0 subcomplex > subunit ATP6 (1):
Aqoxy2G02059
